Glutamate metabolism in Microvirga flocculans ATCC BAA 817
Subsystem of EMBL GEMs Microvirga flocculans ATCC BAA 817, a genome-scale metabolic model of Microvirga flocculans ATCC BAA 817. It holds 3 reactions and 5 genes.
The model file names no subsystems; reactions are grouped by the subsystem or pathway that their identifiers have in BiGG, VMH, KEGG or MetaCyc, so a group may be only a fragment of its pathway.

reaction | equation | compartment | EC | gene rule | PMID
GLNS: Glutamine synthetase | ATP + L-Glutamate + Ammonium → ADP + L-Glutamine + H+ + Phosphate | cytosol | 6.3.1.2 | WP_027315422.1 or WP_027316672.1 | -
GLUSy: Glutamate synthase (NADPH) | 2-Oxoglutarate + L-Glutamine + H+ + NADPH → 2 L-Glutamate + NADP+ | cytosol | 1.4.1.13 | WP_027316412.1 and WP_051435302.1 | -
GLUDxi: Glutamate dehydrogenase  NAD | L-Glutamate + H2O + NAD+ → 2-Oxoglutarate + H+ + NADH + Ammonium | cytosol | 1.4.1.4 | WP_027316774.1 | -